Hexose metabolism in Streptomyces longwoodensis

Class: Carbohydrate metabolism. Proteins placed by automatic annotation (unreviewed entries).

Member: aldose 1-epimerase (EC 5.1.3.3). Genes: AQJ30_09430 (A0A101R0U2), AQJ30_09355 (A0A117QPH1)
  alpha-D-glucose = beta-D-glucose [RHEA:10264]
